Sulfur metabolism in unclassified Lachnospiraceae (metagenomic species pangenome msp_0238)
Subsystem of Gut microbiome atlas model msp_0238, a genome-scale metabolic model of unclassified Lachnospiraceae (metagenomic species pangenome msp_0238). It holds 7 reactions.
The model file names no subsystems; reactions are grouped by the subsystem or pathway that their identifiers have in BiGG, VMH, KEGG or MetaCyc, so a group may be only a fragment of its pathway.

reaction | equation | compartment | EC | gene rule | PMID
3'-Phospho-5'-adenylyl sulfate 3'(2')-phosphohydrolase | H2O + 3-phosphoadenylylsulfate => Phosphate + H+ + APS | cytosol | 3.1.3.7 | - | -
AMP,sulfite:(FAD) oxidoreductase | APS + FADH2 => FAD + AMP + Sulfite | cytosol | 1.8.99.2 | - | -
hydrogen-sulfide:NADP+ oxidoreductase | 3 NADPH + 4 H+ + Sulfite => 3 H2O + 3 NADP + H2S | cytosol | 1.8.1.2, 1.8.2.2 | - | -
thiosulfate:cyanide sulfurtranserase | Sulfite + Thiocyanate => HCN + H2S2O3 | cytosol | 2.8.1.1 | - | -
Hydrogen-sulfide:ferredoxin oxidoreductase | 6 H+ + Sulfite + 6 Reducedferredoxin => 3 H2O + H2S + 6 Oxidizedferredoxin | cytosol | 1.8.7.1 | - | -
Sulfur:oxygen oxidoreductase | H2O + O2 + S => H+ + Sulfite | cytosol | 1.13.11.18 | - | -
adenosine 3',5'-bisphosphate,sulfite:oxidized-thioredoxin oxidoreductase | 3-phosphoadenylylsulfate + trdrd => Adenosine 3-5-bisphosphate + Sulfite + trdox | cytosol | 1.8.4.8 | - | -